Alanine biosynthesis III

Organism: Medicago truncatula
Source: Plant Reactome R-MTR-1119319; GO: alanine biosynthetic process (GO:0006523)

Inferred computationally, by protein orthology, from the curated rice pathway; names of forms and residue numbers follow that pathway's proteins.

Parent pathway: Amino acid biosynthesis

Steps (the source gives no order):

Step 1: Conversion of L-Cys to L-Ala
Inputs: a protein L-cysteine + L-Cys
Outputs: L-Ala + a protein-S-sulfanylcysteine
Location: mitochondrial matrix
Catalyst: LOC11419692, cysteine desulfurase activity (EC 2.8.1.7)
Where:
  L-Cys = L-cysteine zwitterion
  L-Ala = L-alanine zwitterion

Step 2: protein L-cysteine+ free L-cysteine->protein-S-sulfanylcysteine+L-alanine plastidic
Inputs: a protein L-cysteine + L-Cys
Outputs: a protein-S-sulfanylcysteine + L-Ala
Location: plastid stroma
Catalyst: LOC11442477, cysteine desulfurase activity (EC 2.8.1.7)

Participating genes (2): LOC11419692, LOC11442477